Isopentenyl diphosphate biosynthesis via DXP pathway in Pelagovum pacificum

Class: Isoprenoid biosynthesis. Proteins placed by automatic annotation (unreviewed entries).

Sub-pathway: isopentenyl diphosphate from 1-deoxy-D-xylulose 5-phosphate
Step 1 of 6: 1-deoxy-D-xylulose-5-phosphate reductoisomerase (EC 1.1.1.267). Genes: dxr (FHY64_03345, A0A5C5GDU0)
  2-C-methyl-D-erythritol 4-phosphate + NADP(+) = 1-deoxy-D-xylulose 5-phosphate + NADPH + H(+) [RHEA:13717]
Step 3 of 6: 4-(cytidine 5'-diphospho)-2-C-methyl-D-erythritol kinase (EC 2.7.1.148). Genes: ispE (FHY64_16640, A0A5C5GCD8)
  4-CDP-2-C-methyl-D-erythritol + ATP = 4-CDP-2-C-methyl-D-erythritol 2-phosphate + ADP + H(+) [RHEA:18437]
Step 4 of 6: 2-C-methyl-D-erythritol 2,4-cyclodiphosphate synthase (EC 4.6.1.12); 2-C-methyl-D-erythritol 4-phosphate cytidylyltransferase (EC 2.7.7.60). Genes: ispDF (FHY64_02035, A0A5C5GBC4)
  4-CDP-2-C-methyl-D-erythritol 2-phosphate = 2-C-methyl-D-erythritol 2,4-cyclic diphosphate + CMP [RHEA:23864]
  2-C-methyl-D-erythritol 4-phosphate + CTP + H(+) = 4-CDP-2-C-methyl-D-erythritol + diphosphate [RHEA:13429]
Step 5 of 6: (E)-4-hydroxy-3-methylbut-2-enyl-diphosphate synthase (flavodoxin) (EC 1.17.7.3). Genes: ispG (FHY64_02345, A0A5C5GCC8)
  (2E)-4-hydroxy-3-methylbut-2-enyl diphosphate + oxidized [flavodoxin] + H2O + 2 H(+) = 2-C-methyl-D-erythritol 2,4-cyclic diphosphate + reduced [flavodoxin] [RHEA:43604]
Step 6 of 6: 4-hydroxy-3-methylbut-2-enyl diphosphate reductase (EC 1.17.7.4). Genes: ispH (FHY64_10100, A0A5C5GFS4)
  isopentenyl diphosphate + 2 oxidized [2Fe-2S]-[ferredoxin] + H2O = (2E)-4-hydroxy-3-methylbut-2-enyl diphosphate + 2 reduced [2Fe-2S]-[ferredoxin] + 2 H(+) [RHEA:24488]
  dimethylallyl diphosphate + 2 oxidized [2Fe-2S]-[ferredoxin] + H2O = (2E)-4-hydroxy-3-methylbut-2-enyl diphosphate + 2 reduced [2Fe-2S]-[ferredoxin] + 2 H(+) [RHEA:24825]
